7,8-dihydroneopterin triphosphate biosynthesis in Corallococcus macrosporus DSM 14697

Class: Cofactor biosynthesis. Proteins placed by automatic annotation (unreviewed entries).

Sub-pathway: 7,8-dihydroneopterin triphosphate from GTP
Step 1 of 1: GTP cyclohydrolase I (EC 3.5.4.16). Genes: MYMAC_002904 (A0A250JW05)
  GTP + H2O = 7,8-dihydroneopterin 3'-triphosphate + formate + H(+) [RHEA:17473]
